A KEGG organism pathway
Organism: Cupriavidus pauculus (Prokaryotes > Bacteria > Betaproteobacteria > Cupriavidus)
Projected from a reference pathway through KEGG orthologs, so not all of it need apply to this organism.

Reactions
epsilon-Caprolactone => 6-Hydroxyhexanoic acid. epsilon-Caprolactone + H2O <=> 6-Hydroxyhexanoic acid (R03751, EC 3.1.1.17). Catalysed by gluconolactonase: EHF44_26490.
Adipyl-CoA => 5-Carboxy-2-pentenoyl-CoA. Adipyl-CoA + FAD <=> 5-Carboxy-2-pentenoyl-CoA + FADH2 (R06943, EC 1.3.99.-). Catalysed by acyl-CoA dehydrogenase: EHF44_22265.
5-Carboxy-2-pentenoyl-CoA => (3S)-3-Hydroxyadipyl-CoA. 5-Carboxy-2-pentenoyl-CoA + H2O <=> (3S)-3-Hydroxyadipyl-CoA (R06942, EC 4.2.1.17). Catalysed by enoyl-CoA hydratase: EHF44_07565.

Compounds on the reference map, across all species
Cyclohexanone; Cyclohexylamine; Cyclohexanol; 2-Hydroxycyclohexan-1-one; N-(6-Aminohexanoyl)-6-aminohexanoate; epsilon-Caprolactone; 3-Oxoadipyl-CoA; 6-Aminohexanoate; Cyclohexylsulfamate; 6-Hydroxyhexan-6-olide; trans-1,2-Cyclohexanediol; 1,8-Diazacyclotetradecane-2,9-dione; Adipate semialdehyde; 6-Hydroxyhexanoic acid; Adipate; Cyclohexane-1,2-dione; epsilon-Caprolactam; Cyclohexane; N-Cyclohexylformamide; Cyclohexyl isocyanide; cis-1,2-Cyclohexanediol; Adipyl-CoA; 5-Carboxy-2-pentenoyl-CoA; (3S)-3-Hydroxyadipyl-CoA; [N-(6-Aminohexanoyl)]n; 6-Aminohexanoate cyclic oligomer

This pathway is Caprolactam degradation - Cupriavidus pauculus.
KEGG pathway cpau00930
Class: Metabolism > Xenobiotics biodegradation and metabolism

Related pathways
Benzoate degradation
